Polypeptide chain elongation in Saimiri boliviensis boliviensis

Class: Protein biosynthesis. Proteins placed by automatic annotation (unreviewed entries).

Member: protein-synthesizing GTPase (EC 3.6.5.3). Genes: GFM1 (A0A2K6T089)
  GTP + H2O = GDP + phosphate + H(+) [RHEA:19669]
